Organism: Petunia axillaris
Source: MapMan bin assignment (PLAZA 5.0)

Genes assigned to this bin (1):
- Peaxi162Scf00620g10013

MapMan bin: External stimuli response > carbon dioxide > sensing and signalling > bicarbonate signal transducer (RHC1)
Identifier: 26.2.1.1
Parent bin: External stimuli response > carbon dioxide > sensing and signalling
